Organism: Oryza sativa ssp. indica
Source: MapMan bin assignment (PLAZA 5.0)

Genes assigned to this bin (2):
- OsR498G0510400300.01
- OsR498G1221200700.01

MapMan bin: Protein homeostasis > protein quality control > plastidial Hsp70 chaperone system > chaperone (cpHsc70)
Identifier: 19.1.4.1
Parent bin: Protein homeostasis > protein quality control > plastidial Hsp70 chaperone system
